Organism: Trichinella patagoniensis. Proteins placed by automatic annotation (unreviewed entries).

Sub-pathway: UDP-alpha-D-glucuronate from UDP-alpha-D-glucose
Step 1 of 1: UDP-glucose 6-dehydrogenase (EC 1.1.1.22). Genes: Ugdh (T12_15308, A0A0V0ZPY7)
  UDP-alpha-D-glucose + 2 NAD(+) + H2O = UDP-alpha-D-glucuronate + 2 NADH + 3 H(+) [RHEA:23596]

Pathway: UDP-alpha-D-glucuronate biosynthesis (nucleotide-sugar biosynthesis) in Trichinella patagoniensis.
